One subsystem of KBase model GCF_000007345.1, a genome-scale metabolic model of Methanosarcina acetivorans C2A: 11 reactions and 4 genes.
The model file names no subsystems; reactions are grouped by the subsystem or pathway that their identifiers have in BiGG, VMH, KEGG or MetaCyc, so a group may be only a fragment of its pathway.

- 2-Oxoglutarate + L-Tyrosine <=> L-Glutamate + p-hydroxyphenylpyruvate in the cytosol. L-Tyrosine:2-oxoglutarate aminotransferase (EC 2.6.1.1, 2.6.1.5, 2.6.1.57), encoded by (MA_RS04795 and hisC [MA_RS00615] and MA_RS09470 and MA_RS07185) or (MA_RS07185 and MA_RS04795) or hisC [MA_RS00615].
- SHCHC => H2O + Succinylbenzoate in the cytosol. (1R,6R)-6-hydroxy-2-succinylcyclohexa-2,4-diene-1-carboxylate hydrolyase (2-succinylbenzoate-forming) (EC 4.2.1.113), no gene assigned.
- ATP + CoA + Succinylbenzoate => PPi + AMP + H+ + Succinylbenzoyl-CoA in the cytosol. O-Succinylbenzoate:CoA ligase (AMP-forming) (EC 6.2.1.26), no gene assigned.
- Succinylbenzoyl-CoA => CoA + 1-4-Dihydroxy-2-naphthoate in the cytosol. O-Succinylbenzoyl-CoA 1,4-dihydroxy-2-naphthoate-lyase (EC 4.1.3.36), no gene assigned.
- Chorismate => Isochorismate in the cytosol. Chorismate hydroxymutase (EC 5.4.4.2, 5.4.99.6), no gene assigned.
- 4-Hydroxybenzoate + Farnesylfarnesylgeraniol => PPi + H+ + 3-Octaprenyl-4-hydroxybenzoate in the cytosol. all-trans-octaprenyl-diphosphate:4-hydroxybenzoate 3-octaprenyltransferase (EC 2.5.1.-, 2.5.1.39), no gene assigned.
- H+ + 3-Octaprenyl-4-hydroxybenzoate => CO2 + 2-Octaprenylphenol in the cytosol. 3-octaprenyl-4-hydroxybenzoate carboxy-lyase (EC 4.1.1.-), no gene assigned.
- S-Adenosyl-L-methionine + 2-Octaprenyl-6-hydroxyphenol => S-Adenosyl-homocysteine + H+ + 2-Octaprenyl-6-methoxyphenol in the cytosol. S-adenosyl-L-methionine:3-(all-trans-octaprenyl)benzene-1,2-diol 2-O-methyltransferase (EC 2.1.1.222), no gene assigned.
- S-Adenosyl-L-methionine + 2-Octaprenyl-6-methoxy-1,4-benzoquinone => S-Adenosyl-homocysteine + H+ + 2-Octaprenyl-3-methyl-6-methoxy-1,4-benzoquinone in the cytosol. rxn03397_c0 (EC 2.1.1.201), no gene assigned.
- NADPH + O2 + H+ + 2-Octaprenyl-3-methyl-6-methoxy-1,4-benzoquinone => H2O + NADP + 2-Octaprenyl-3-methyl-5-hydroxy-6-methoxy-1,4-benzoquinone in the cytosol. 2-Octaprenyl-3-methyl-6-methoxy-1,4-benzoquinone ,NADPH2:oxygen oxidoreductase (EC 1.14.13.-), no gene assigned.
- S-Adenosyl-L-methionine + 2-Octaprenyl-3-methyl-5-hydroxy-6-methoxy-1,4-benzoquinone => S-Adenosyl-homocysteine + H+ + Ubiquinone-8 in the cytosol. 3-demethylubiquinone-9 3-o-methyltransferase (EC 2.1.1.64), no gene assigned.

Subsystem: Ubiquinone and other terpenoid-quinone biosynthesis